Organism: Aegilops umbellulata

Inferred computationally, by protein orthology, from the curated rice pathway; names of forms and residue numbers follow that pathway's proteins.

Steps in order:

Step 1: Binding of RFC
Inputs: RNA primer:origin duplex:DNA primer + RFC heteropentamer
Outputs: RFC heteropentamer:RNA primer:DNA primer:origin duplex
Takes place in: nucleoplasm
Where:
  RNA primer:origin duplex:DNA primer = complex of DNA primer, RNA primer:origin duplex:DNA polymerase alpha:primase complex
  RNA primer:origin duplex:DNA polymerase alpha:primase complex = complex of RNA primer, origin of replication, DNA polymerase alpha:primase
  DNA polymerase alpha:primase = complex of AeUmb.TA1851.r1.3UG0027240, AeUmb.TA1851.r1.7UG0024920, AeUmb.TA1851.r1.2UG0014720, Ghost homologue of POLA4
  RFC heteropentamer = complex of AeUmb.TA1851.r1.7UG0018980, AeUmb.TA1851.r1.5UG0012650, Homologues of RFC3, AeUmb.TA1851.r1.2UG0025980, AeUmb.TA1851.r1.5UG0042630
  Homologues of RFC3 = any of AeUmb.TA1851.r1.4UG0009570, AeUmb.TA1851.r1.2UG0029440
  RFC heteropentamer:RNA primer:DNA primer:origin duplex = complex of RFC heteropentamer, RNA primer:origin duplex:DNA primer
Follows, from another pathway: Synthesis of 20 nucelotide primer at origin
Followed by: step 2

Step 2: Formation of sliding clamp
Inputs: RFC heteropentamer:RNA primer:DNA primer:origin duplex + PCNA homotrimer + ATP
Outputs: ADP + RFC heteropentamer:RNA primer:DNA primer:origin duplex:PCNA homotrimer
Takes place in: nucleoplasm
Where:
  PCNA homotrimer = complex of 3 Homologues of PCNA
  Homologues of PCNA = any of AeUmb.TA1851.r1.4UG0004710, AeUmb.TA1851.r1.2UG0022470
  RFC heteropentamer:RNA primer:DNA primer:origin duplex:PCNA homotrimer = complex of RFC heteropentamer, RNA primer:origin duplex:DNA primer, PCNA homotrimer
Followed by: step 3

Step 3: Dissociation of RFC after sliding clamp formation
Inputs: RFC heteropentamer:RNA primer:DNA primer:origin duplex:PCNA homotrimer
Outputs: RFC heteropentamer + RNA primer:DNA primer:origin duplex:PCNA homotrimer
Takes place in: nucleoplasm
Where:
  RNA primer:DNA primer:origin duplex:PCNA homotrimer = complex of RNA primer:origin duplex:DNA primer, PCNA homotrimer
Followed by: step 4

Step 4: Formation of Processive complex
Inputs: RNA primer:DNA primer:origin duplex:PCNA homotrimer + DNA polymerase delta tetramer
Outputs: Processive complex
Takes place in: nucleoplasm
Where:
  DNA polymerase delta tetramer = complex of AeUmb.TA1851.r1.6UG0007410, AeUmb.TA1851.r1.5UG0048900, AeUmb.TA1851.r1.3UG0002810, AeUmb.TA1851.r1.5UG0031260
  Processive complex = complex of DNA polymerase delta tetramer, RNA primer:DNA primer:origin duplex:PCNA homotrimer
Leads on, in another pathway, to: Formation of Okazaki fragments

Members (15): AeUmb.TA1851.r1.2UG0014720, AeUmb.TA1851.r1.2UG0022470, AeUmb.TA1851.r1.2UG0025980, AeUmb.TA1851.r1.2UG0029440, AeUmb.TA1851.r1.3UG0002810, AeUmb.TA1851.r1.3UG0027240, AeUmb.TA1851.r1.4UG0004710, AeUmb.TA1851.r1.4UG0009570, AeUmb.TA1851.r1.5UG0012650, AeUmb.TA1851.r1.5UG0031260, AeUmb.TA1851.r1.5UG0042630, AeUmb.TA1851.r1.5UG0048900, AeUmb.TA1851.r1.6UG0007410, AeUmb.TA1851.r1.7UG0018980, AeUmb.TA1851.r1.7UG0024920

These steps make up the pathway: Leading strand synthesis
Plant Reactome R-AUM-9675815

Parent pathway: DNA strand Elongation